Organism: Oryzias sinensis. Proteins placed by automatic annotation (unreviewed entries).

Sub-pathway: D-glyceraldehyde 3-phosphate and glycerone phosphate from D-glucose
Step 1 of 4: hexokinase (EC 2.7.1.1); glucokinase (EC 2.7.1.2). Genes: ENSOSIG00000011348.1 (A0A8C7Y4D5), ENSOSIG00000014097.1 (A0A8C7YG39), HK1 (A0A8C7YN45), ENSOSIG00000023166.1 (A0A8C8E427)
  D-glucose + ATP = D-glucose 6-phosphate + ADP + H(+) [RHEA:17825]
  a D-hexose + ATP = a D-hexose 6-phosphate + ADP + H(+) [RHEA:22740]
Step 1 of 4: hexokinase (EC 2.7.1.1); glucokinase (EC 2.7.1.2). Genes: HK1 (A0A8C7YNJ2), ENSOSIG00000023166.1 (A0A8C7ZYC7)
  D-glucose + ATP = D-glucose 6-phosphate + ADP + H(+) [RHEA:17825]
  a D-hexose + ATP = a D-hexose 6-phosphate + ADP + H(+) [RHEA:22740]
  D-fructose + ATP = D-fructose 6-phosphate + ADP + H(+) [RHEA:16125]
Step 1 of 4: hexokinase (EC 2.7.1.1); glucokinase (EC 2.7.1.2); mannokinase (EC 2.7.1.7). Genes: ENSOSIG00000023011.1 (A0A8C7ZV52)
  D-glucose + ATP = D-glucose 6-phosphate + ADP + H(+) [RHEA:17825]
  a D-hexose + ATP = a D-hexose 6-phosphate + ADP + H(+) [RHEA:22740]
  D-fructose + ATP = D-fructose 6-phosphate + ADP + H(+) [RHEA:16125]
  D-mannose + ATP = D-mannose 6-phosphate + ADP + H(+) [RHEA:11028]
Step 2 of 4: glucose-6-phosphate isomerase (EC 5.3.1.9). Genes: pgi (A0A8C7WP10)
  alpha-D-glucose 6-phosphate = beta-D-fructose 6-phosphate [RHEA:11816]
Step 3 of 4: 6-phosphofructokinase (EC 2.7.1.11). Genes: ENSOSIG00000015816.1 (A0A8C7YM49), ENSOSIG00000004596.1 (A0A8C7YS97), ENSOSIG00000017628.1 (A0A8C7ZAR8), ENSOSIG00000018629.1 (A0A8C7ZJ55)
  beta-D-fructose 6-phosphate + ATP = beta-D-fructose 1,6-bisphosphate + ADP + H(+) [RHEA:16109]
Step 4 of 4: fructose-bisphosphate aldolase (EC 4.1.2.13). Genes: A0A0F7CSX0, ENSOSIG00000004199.1 (A0A8C7X5H3), ENSOSIG00000006854.1 (A0A8C7XCM3), ENSOSIG00000019184.1 (A0A8C7ZAP2)
  beta-D-fructose 1,6-bisphosphate = D-glyceraldehyde 3-phosphate + dihydroxyacetone phosphate [RHEA:14729]

Sub-pathway: D-glyceraldehyde 3-phosphate from glycerone phosphate
Step 1 of 1: triose-phosphate isomerase (EC 5.3.1.1); methylglyoxal synthase (EC 4.2.3.3). Genes: ENSOSIG00000000826.1 (A0A8C7WPL2), ENSOSIG00000014394.1 (A0A8C7YIS5)
  D-glyceraldehyde 3-phosphate = dihydroxyacetone phosphate [RHEA:18585]
  dihydroxyacetone phosphate = methylglyoxal + phosphate [RHEA:17937]

Sub-pathway: pyruvate from D-glyceraldehyde 3-phosphate
Step 1 of 5: glyceraldehyde-3-phosphate dehydrogenase (phosphorylating) (EC 1.2.1.12); glyceraldehyde-3-phosphate dehydrogenase (NAD(P)(+)) (phosphorylating) (EC 1.2.1.59). Genes: ENSOSIG00000003892.1 (A0A8C7X8H8)
  D-glyceraldehyde 3-phosphate + phosphate + NAD(+) = (2R)-3-phospho-glyceroyl phosphate + NADH + H(+) [RHEA:10300]
Step 1 of 5: glyceraldehyde-3-phosphate dehydrogenase (phosphorylating) (EC 1.2.1.12); glyceraldehyde-3-phosphate dehydrogenase (NAD(P)(+)) (phosphorylating) (EC 1.2.1.59). Genes: ENSOSIG00000011836.1 (A0A8C7Y510)
  D-glyceraldehyde 3-phosphate + phosphate + NAD(+) = (2R)-3-phospho-glyceroyl phosphate + NADH + H(+) [RHEA:10300]
  S-nitroso-L-cysteinyl-[GAPDH] + L-cysteinyl-[protein] = L-cysteinyl-[GAPDH] + S-nitroso-L-cysteinyl-[protein] [RHEA:66684]
Step 2 of 5: phosphoglycerate kinase (EC 2.7.2.3). Genes: ENSOSIG00000022715.1 (A0A8C7ZTE6)
  (2R)-3-phosphoglycerate + ATP = (2R)-3-phospho-glyceroyl phosphate + ADP [RHEA:14801]
Step 4 of 5: phosphopyruvate hydratase (EC 4.2.1.11). Genes: ENSOSIG00000002169.1 (A0A8C7WTX7), ENSOSIG00000022844.1 (A0A8C7ZUV3)
  (2R)-2-phosphoglycerate = phosphoenolpyruvate + H2O [RHEA:10164]
Step 5 of 5: pyruvate kinase (EC 2.7.1.40). Genes: ENSOSIG00000000819.1 (A0A8C7X4P1), ENSOSIG00000000900.1 (A0A8C7X7F5), ENSOSIG00000019535.1 (A0A8C7ZDA8)
  pyruvate + ATP = phosphoenolpyruvate + ADP + H(+) [RHEA:18157]

Not placed at a step:
Other members. Genes: ENSOSIG00000002732.1 (A0A8C7WVM0), ENSOSIG00000013180.1 (A0A8C7Y938), ENSOSIG00000012953.1 (A0A8C7YAV1), ENSOSIG00000016825.1 (A0A8C7YT20), ENSOSIG00000023779.1 (A0A8C8A086)

Pathway: glycolysis (carbohydrate degradation) in Oryzias sinensis.
